Polypeptide chain elongation in Rhodohalobacter mucosus

Class: Protein biosynthesis. Proteins placed by automatic annotation (unreviewed entries).

Other members. Genes: efp (DDZ15_07565, A0A316TR81)
